Folate transport and metabolism - Thermodesulfobacterium commune
KEGG pathway tcm04981
Organism: Thermodesulfobacterium commune (Prokaryotes > Bacteria > Thermodesulfobacteriota > Thermodesulfobacterium)
Derived from the reference map by orthology, which does not show that the pathway is active here.
Class: Organismal Systems > Digestive system

## Genes
  HL41_01105: hypothetical protein [K01934; EC 6.3.3.2]
  HL41_05500: serine hydroxymethyltransferase [K00600; EC 2.1.2.1]
